Organism: Populus trichocarpa
Source: PlantGSEA

Genes (3):
- Potri.011G113900
- Potri.013G137100
- Potri.013G137600

Gene set: KEGG_PHOTOSYSTEM_II_CP47_CHLOROPHYLL_APOPROTEIN
photosystem II CP47 chlorophyll apoprotein
